Tricarboxylic acid cycle in Aspergillus flavus NRRL3357

Class: Carbohydrate metabolism. Proteins placed by automatic annotation (unreviewed entries).

Sub-pathway: succinate from succinyl-CoA (ligase route)
Step 1 of 1: succinate--CoA ligase (ADP-forming) (EC 6.2.1.5). Genes: F9C07_10853 (B8NSJ8), F9C07_2146895 (A0A7U2R140)
  succinate + ATP + CoA = succinyl-CoA + ADP + phosphate [RHEA:17661]

Sub-pathway: fumarate from succinate (eukaryal route)
Step 1 of 1: succinate dehydrogenase (EC 1.3.5.1). Genes: F9C07_2287218 (B8NWF0), F9C07_2286633 (A0A7U2N3U0)
  a quinone + succinate = fumarate + a quinol [RHEA:40523]

Not placed at a step:
Other members. Genes: F9C07_4502 (A0A7U2QV45)
